MapMan bin: RNA processing > RNA quality control Exon Junction complex (EJC) > peripheral components > PYM component
Species: Arabidopsis thaliana
Database: MapMan bin assignment (Mercator4 X4, Ensembl Plants 39)
Identifier: 16.3.2.5
Parent bin: RNA processing > RNA quality control Exon Junction complex (EJC) > peripheral components

Genes assigned to this bin (1):
- PYM (partner of Y14-MAGO)
